Carbohydrate-active enzymes of one genome, by CAZy family (locus or protein name [GenBank protein]).
Glycoside Hydrolases (GH) in 15 proteins; GlycosylTransferases (GT) in 20 proteins; Carbohydrate Esterases (CE) in 1 proteins; Carbohydrate-Binding Modules (CBM) in 4 proteins

GH1 (2): NP71_07020 [AKS69311.1]; NP71_00935 [AKS68221.1]
GH5 (1): NP71_00865 [AKS68207.1]
GH32 (2): NP71_03970 [AKS68776.1]; NP71_00405 [AKS68125.1]
GH35 (1): NP71_01050 [AKS68240.1]
GH36 (1): NP71_00375 [AKS68119.1]
GH46 (1): NP71_00860 [AKS68206.1]
GH73 (5): NP71_08745 [AKS69629.1]; NP71_02780 [AKS68560.1]; NP71_01785 [AKS68372.1]; NP71_04965 [AKS68929.1]; NP71_09420 [AKS69748.1]
GH101 (1): NP71_01025 [AKS68235.1]
GHnc (1): NP71_02015 [AKS68413.1]
GT2 (2): NP71_08700 [AKS69621.1]; NP71_10205 [AKS69890.1]
GT4 (8): NP71_08670 [AKS69615.1]; NP71_01845 [AKS68382.1]; NP71_01380 [AKS68295.1]; NP71_08695 [AKS69620.1]; NP71_02460 [AKS68500.1]; NP71_06425 [AKS69205.1]; NP71_08710 [AKS69623.1]; NP71_01575 [AKS68333.1]
GT8 (1): NP71_01385 [AKS68296.1]
GT26 (1): NP71_10575 [AKS69956.1]
GT28 (2): NP71_06580 [AKS69233.1]; NP71_08930 [AKS69660.1]
GT51 (3): NP71_04370 [AKS68851.1]; NP71_06465 [AKS69212.1]; NP71_05170 [AKS68968.1]
GT119 (2): NP71_03775 [AKS68742.1]; NP71_08380 [AKS69559.1]
GTnc (1): NP71_10235 [AKS69896.1]
CE9 (1): NP71_01075 [AKS68245.1]
CBM50 (2): NP71_00745 [AKS68187.1]; NP71_06325 [AKS69185.1]
CBM50+CBM50 (1): NP71_10445 [AKS69931.1]
CBM50+CBM50+CBM50 (1): NP71_11500 [AKS70304.1]

Together, these records describe Staphylococcus schleiferi 5909-02.